Asparagine biosynthesis in Olivibacter SDN3

Genome GCF_014334135.1 (Bacteroidota); 1 of 2 orthologous groups present.

- AsnB, Asparagine synthetase B (glutamine-hydrolyzing) (COG0367; EC 6.3.5.4): H8S90_RS17355 (WP_187339116.1, 566 aa)
Not found in this genome: AsnA (COG2502)
